Mureine biosynthesis in Methanocorpusculum labreanum Z

Genome GCF_000015765.1 (Euryarchaeota); 1 of 11 orthologous groups present.

- MurF, UDP-N-acetylmuramyl pentapeptide synthase (COG0770; EC 6.3.2.10): MLAB_RS02735 (WP_011832894.1, 381 aa)
  UDP-N-acetyl-alpha-D-muramoyl-L-alanyl-gamma-D-glutamyl-L-lysine + D-alanyl-D-alanine + ATP = UDP-N-acetyl-alpha-D-muramoyl-L-alanyl-gamma-D-glutamyl-L-lysyl-D-alanyl-D-alanine + ADP + phosphate + H(+)
Not found in this genome: MurA (COG0766), MurB (COG0812), MurC (COG0773), MurD (COG0771), MurE (COG0769), Rfe (COG0472), MurG (COG0707), MurI (COG0796), DdlA (COG1181), Alr (COG0787)
